Organism: Rattus norvegicus (translated from human by orthology)

Regulation collected from pathway and interaction resources:
Sox4 induces transcription of [this gene product] [GEREDB, TRRUST, DoRothEA confidence D; PMID 19147588]
Binding partners, no direction known: A6JER2 [HINT, HPRD, IntAct, SPIKE; PMID 12526743, 17932509, 19716330, 33961781, 17145710]; Ago2 [DIP, HINT, HPRD, IntAct, Lit-BM-17, SPIKE; PMID 16756390, 15908945, 33961781, 35271311, 24086155, 24778252, 17932509]; Hsp90ab1 [HINT, IntAct; PMID 17932509, 33961781, 25036637]; Mov10 [HINT, InnateDB; PMID 17932509, 22791714]; Prnp [HINT, IntAct, Lit-BM-17, SPIKE; PMID 18482256, 22484317]; Tnrc6a [HINT, IntAct; PMID 19324964, 19383768, 19716330, 22484317, 28781232, 33961781, 35271311]; Tnrc6b [DIP, HINT, IntAct, Lit-BM-17; PMID 17891150, 19383768, 24043833, 35271311, 19470757, 24778252]

Target: Ago1
Identifier: A0A8I5Y871